Hypericibacter-adhaerens (paromita98/RECONSTRUCTION-OF-GENOME-SCALE-METABOLIC-MODEL): erythritol biosynthesis I
Organism: Hypericibacter adhaerens
4 reactions and 3 genes.

reaction | equation | compartment | EC | gene rule | PMID
rxn00536_c0: Ethanol:NADP+ oxidoreductase | NADP + Ethanol <=> H+ + NADPH + Acetaldehyde | cytosol | 1.1.1.2 | NZ_CP042582_1_2697268_2696261 | -
rxn00765_c0: Glycerol:NADP+ oxidoreductase | NADP + Glycerol <=> H+ + NADPH + D-Glyceraldehyde | cytosol | 1.1.1.21, 1.1.1.139 | NZ_CP042582_1_2697268_2696261 or NZ_CP042582_1_4538686_4539510 or NZ_CP042582_1_4682220_4681402 | -
rxn01939_c0: indole-3-ethanol:NADP+ oxidoreductase | NADP + Tryptophol <=> H+ + NADPH + Indoleacetaldehyde | cytosol | 1.1.1.2 | NZ_CP042582_1_2697268_2696261 | -
rxn03546_c0: 6-Hydroxyhexanoate:NADP+ oxidoreductase | NADP + 6-Hydroxyhexanoate <=> H+ + NADPH + 6-Oxohexanoate | cytosol | 1.1.1.2 | NZ_CP042582_1_2697268_2696261 | -

Genes: NZ_CP042582_1_2697268_2696261, NZ_CP042582_1_4538686_4539510, NZ_CP042582_1_4682220_4681402